A KEGG organism pathway
Organism: Rhodococcus opacus PD630 (Prokaryotes > Bacteria > Actinomycetota > Rhodococcus)
Projected from a reference pathway through KEGG orthologs, so not all of it need apply to this organism.

Genes:
Pd630_LPD02804: DNA-directed RNA polymerase subunit alpha [K03040; EC 2.7.7.6]
Pd630_LPD03900: DNA-directed RNA polymerase subunit omega [K03060; EC 2.7.7.6]
Pd630_LPD06131: DNA-directed RNA polymerase subunit beta' [K03046; EC 2.7.7.6]
Pd630_LPD06132: DNA-directed RNA polymerase subunit beta [K03043; EC 2.7.7.6]

Name of this pathway: RNA polymerase - Rhodococcus opacus PD630
KEGG pathway roa03020
Class: Genetic Information Processing > Transcription
